A KEGG organism pathway
Organism: Brachybacterium ginsengisoli (Prokaryotes > Bacteria > Actinomycetota > Brachybacterium)
Genes are placed on KEGG's reference pathway by orthology. The organism may not use every step.

Reaction sequence 1:
1) Pyruvate + Thiamin diphosphate => 2-(alpha-Hydroxyethyl)thiamine diphosphate. Pyruvate + Thiamin diphosphate <=> 2-(alpha-Hydroxyethyl)thiamine diphosphate + CO2 (R00014, EC 1.2.4.1). Catalysed by pyruvate dehydrogenase E1 component: aceE (CFK41_08395).
2) 2-(alpha-Hydroxyethyl)thiamine diphosphate + Enzyme N6-(lipoyl)lysine <=> [Dihydrolipoyllysine-residue acetyltransferase] S-acetyldihydrolipoyllysine + Thiamin diphosphate (R03270, EC 1.2.4.1). Catalysed by pyruvate dehydrogenase E1 component: aceE.
3) [Dihydrolipoyllysine-residue acetyltransferase] S-acetyldihydrolipoyllysine <=> Acetyl-CoA + Enzyme N6-(dihydrolipoyl)lysine. Acetyl-CoA + Enzyme N6-(dihydrolipoyl)lysine <=> CoA + [Dihydrolipoyllysine-residue acetyltransferase] S-acetyldihydrolipoyllysine (R02569, EC 2.3.1.12). Catalysed by pyruvate dehydrogenase E2 component (dihydrolipoyllysine-residue acetyltransferase): sucB (CFK41_08525), CFK41_15265.
Alternative to steps 1-3: Pyruvate => Acetyl-CoA. Pyruvate + CoA + NAD+ <=> Acetyl-CoA + CO2 + NADH + H+ (R00209, EC 1.2.1.104). Catalysed by pyruvate dehydrogenase E1 component: aceE; dihydrolipoyl dehydrogenase: lpdA (CFK41_08530); pyruvate dehydrogenase E2 component (dihydrolipoyllysine-residue acetyltransferase): sucB, CFK41_15265.
4) Enzyme N6-(dihydrolipoyl)lysine <=> Enzyme N6-(lipoyl)lysine. Enzyme N6-(dihydrolipoyl)lysine + NAD+ <=> Enzyme N6-(lipoyl)lysine + NADH + H+ (R07618, EC 1.8.1.4). Catalysed by dihydrolipoyl dehydrogenase: lpdA.

Reaction sequence 2:
1) Acetyl-CoA <=> Acetyl phosphate. Acetyl-CoA + Orthophosphate <=> CoA + Acetyl phosphate (R00230, EC 2.3.1.8). Catalysed by phosphate acetyltransferase: CFK41_12530.
2) Acetyl phosphate <=> Acetate. ATP + Acetate <=> ADP + Acetyl phosphate (R00315, EC 2.7.2.1). Catalysed by acetate kinase: CFK41_12535.

Further reactions:
Phosphoenolpyruvate => Oxaloacetate. Orthophosphate + Oxaloacetate <=> H2O + Phosphoenolpyruvate + CO2 (R00345, EC 4.1.1.31). Catalysed by phosphoenolpyruvate carboxylase: CFK41_13290.
Pyruvate <=> Phosphoenolpyruvate. ATP + Pyruvate + H2O <=> AMP + Phosphoenolpyruvate + Orthophosphate (R00199, EC 2.7.9.2). Catalysed by pyruvate, water dikinase: CFK41_00050.
Phosphoenolpyruvate => Pyruvate. ATP + Pyruvate <=> ADP + Phosphoenolpyruvate (R00200, EC 2.7.1.40). Catalysed by pyruvate kinase: pyk (CFK41_09430).
Acetyl phosphate => Acetate. Acetyl phosphate + H2O <=> Acetate + Orthophosphate (R00317, EC 3.6.1.7). Catalysed by acylphosphatase: CFK41_05545.
Acetate <=> Acetyl adenylate. ATP + Acetate <=> Diphosphate + Acetyl adenylate (R00316, EC 6.2.1.1). Catalysed by acetyl-CoA synthetase: acs (CFK41_10590), acs (CFK41_03080).
Acetyl adenylate <=> Acetyl-CoA. Acetyl adenylate + CoA <=> AMP + Acetyl-CoA (R00236, EC 6.2.1.1). Catalysed by acetyl-CoA synthetase: acs.
Acetyl-CoA => Acetoacetyl-CoA. 2 Acetyl-CoA <=> CoA + Acetoacetyl-CoA (R00238, EC 2.3.1.9). Catalysed by acetyl-CoA C-acetyltransferase: CFK41_04785, CFK41_00940.
(S)-Malate <=> Pyruvate. (S)-Malate + NAD+ <=> Pyruvate + CO2 + NADH + H+ (R00214, EC 1.1.1.38). Catalysed by malate dehydrogenase (oxaloacetate-decarboxylating): CFK41_06545.
Pyruvate => Acetate. Pyruvate + Ubiquinone + H2O <=> Acetate + Ubiquinol + CO2 (R03145, EC 1.2.5.1). Catalysed by pyruvate dehydrogenase (quinone): CFK41_15925.
Acetyl-CoA => Malonyl-CoA. ATP + Acetyl-CoA + HCO3- <=> ADP + Orthophosphate + Malonyl-CoA (R00742, EC 6.4.1.2). Catalysed by acetyl-CoA/propionyl-CoA/long-chain acyl-CoA carboxylase, biotin carboxylase, biotin carboxyl carrier protein: CFK41_06095.
Acetyl-CoA => alpha-Isopropylmalate. alpha-Isopropylmalate + CoA <=> Acetyl-CoA + 3-Methyl-2-oxobutanoic acid + H2O (R01213, EC 2.3.3.13). Catalysed by 2-isopropylmalate synthase: CFK41_07265, leuA (CFK41_08200).
(R)-Lactate => Pyruvate. (R)-Lactate + Acceptor <=> Pyruvate + Reduced acceptor (R00297, EC 1.1.99.6). Catalysed by D-lactate dehydrogenase: CFK41_13545.
Phosphoenolpyruvate => Pyruvate. Nucleoside triphosphate + Pyruvate <=> NDP + Phosphoenolpyruvate (R02320, EC 2.7.1.40). Catalysed by pyruvate kinase: pyk.
(S)-Malate <=> Fumarate. (S)-Malate <=> Fumarate + H2O (R01082, EC 4.2.1.2). Catalysed by fumarate hydratase, class II: aspA (CFK41_05000).
(S)-Malate <=> Oxaloacetate. (S)-Malate + FAD <=> Oxaloacetate + FADH2 (R01257, EC 1.1.5.4). Catalysed by malate dehydrogenase (quinone): CFK41_10425.
(S)-Lactate => Pyruvate. (S)-Lactate + 2 Ferricytochrome c <=> Pyruvate + 2 Ferrocytochrome c + 2 H+ (R00196, EC 1.1.2.3). Catalysed by L-lactate dehydrogenase (cytochrome): CFK41_10945, lldD (CFK41_17095).
Ethanol <=> Acetaldehyde. Ethanol + NADP+ <=> Acetaldehyde + NADPH + H+ (R00746, EC 1.1.1.2). Catalysed by alcohol dehydrogenase (NADP+): CFK41_07400, CFK41_00545.
Acetaldehyde <=> Acetate. Acetaldehyde + NAD+ + H2O <=> Acetate + NADH + H+ (R00710, EC 1.2.1.3). Catalysed by aldehyde dehydrogenase (NAD+): CFK41_15905.
Acetaldehyde <=> Acetate. Acetaldehyde + NADP+ + H2O <=> Acetate + NADPH + H+ (R00711, EC 1.2.1.-). Catalysed by aldehyde dehydrogenase: CFK41_02095.
(R)-S-Lactoylglutathione => (R)-Lactate. (R)-S-Lactoylglutathione + H2O <=> Glutathione + (R)-Lactate (R01736, EC 3.1.2.6). Catalysed by hydroxyacylglutathione hydrolase: CFK41_02330.

The pathway described above: Pyruvate metabolism - Brachybacterium ginsengisoli
KEGG pathway bgg00620
Class: Metabolism > Carbohydrate metabolism

Modules complete in this genome:
Phosphate acetyltransferase-acetate kinase pathway, acetyl-CoA => acetate (M00579)
Pyruvate oxidation, pyruvate => acetyl-CoA (M00307)
